A KEGG organism pathway
Organism: Ideonella dechloratans (Prokaryotes > Bacteria > Betaproteobacteria > Ideonella)
Projected from a reference pathway through KEGG orthologs, so not all of it need apply to this organism.

[Reaction sequence 1]
1. L-Glutamate => gamma-L-Glutamyl-L-cysteine. ATP + L-Glutamate + L-Cysteine <=> ADP + Orthophosphate + gamma-L-Glutamyl-L-cysteine (R00894, EC 6.3.2.2). Catalysed by glutamate---cysteine ligase: gshA (LRM40_02030), gshA (LRM40_19495); glutamate---cysteine ligase / carboxylate-amine ligase: LRM40_14770.
2. gamma-L-Glutamyl-L-cysteine => Glutathione. ATP + gamma-L-Glutamyl-L-cysteine + Glycine <=> ADP + Orthophosphate + Glutathione (R00497, EC 6.3.2.3). Catalysed by glutathione synthase: gshB (LRM40_02005).

[Further reactions]
* Glutathione => Glutathione disulfide. Hydrogen peroxide + 2 Glutathione <=> Glutathione disulfide + 2 H2O (R00274, EC 1.11.1.9). Catalysed by glutathione peroxidase: LRM40_10030, LRM40_17240.
* Glutathione => Cys-Gly + L-Glutamate. Glutathione + H2O <=> Cys-Gly + L-Glutamate (R00494, EC 3.4.19.13). Catalysed by gamma-glutamyltranspeptidase / glutathione hydrolase: LRM40_08615.
* Cys-Gly => Glycine + L-Cysteine. Cys-Gly + H2O <=> L-Cysteine + Glycine (R00899, EC 3.4.11.1, 3.4.11.2). Catalysed by leucyl aminopeptidase: LRM40_09775; aminopeptidase N: pepN (LRM40_07380).
* Glutathione + L-Amino acid => (5-L-Glutamyl)-L-amino acid + Cys-Gly. Glutathione + L-Amino acid <=> Cys-Gly + (5-L-Glutamyl)-L-amino acid (R01262, EC 2.3.2.2). Catalysed by gamma-glutamyltranspeptidase / glutathione hydrolase: LRM40_08615.
* RX + Glutathione => R-S-Glutathione. RX + Glutathione <=> Halide + R-S-Glutathione (R03522, EC 2.5.1.18). Catalysed by glutathione S-transferase: LRM40_05655, LRM40_13565, LRM40_15045, LRM40_16480, LRM40_17245, gstA (LRM40_18340), LRM40_19335.
* R-S-Glutathione => R-S-Cysteinylglycine + L-Glutamate. R-S-Glutathione + H2O <=> R-S-Cysteinylglycine + L-Glutamate (R03916, EC 2.3.2.2). Catalysed by gamma-glutamyltranspeptidase / glutathione hydrolase: LRM40_08615.
* R-S-Cysteinylglycine => S-Substituted L-cysteine + Glycine. R-S-Cysteinylglycine + H2O <=> S-Substituted L-cysteine + Glycine (R04951, EC 3.4.11.1, 3.4.11.2). Catalysed by leucyl aminopeptidase: LRM40_09775; aminopeptidase N: pepN.
* NADP+ => NADPH. Isocitrate + NADP+ <=> 2-Oxoglutarate + CO2 + NADPH + H+ (R00267, EC 1.1.1.42). Catalysed by isocitrate dehydrogenase: icd (LRM40_10500).
* NADP+ => NADPH. beta-D-Glucose 6-phosphate + NADP+ <=> D-Glucono-1,5-lactone 6-phosphate + NADPH + H+ (R02736, EC 1.1.1.363, 1.1.1.49). Catalysed by glucose-6-phosphate 1-dehydrogenase: zwf (LRM40_03975), zwf (LRM40_05075).
* Putrescine => Spermidine. S-Adenosylmethioninamine + Putrescine <=> 5'-Methylthioadenosine + Spermidine (R01920, EC 2.5.1.16). Catalysed by spermidine synthase: LRM40_16170.
* Cadaverine => Aminopropylcadaverine. S-Adenosylmethioninamine + Cadaverine <=> 5'-Methylthioadenosine + Aminopropylcadaverine (R08359, EC 2.5.1.16). Catalysed by spermidine synthase: LRM40_16170.

Name of this pathway: Glutathione metabolism - Ideonella dechloratans
KEGG pathway idc00480
Class: Metabolism > Metabolism of other amino acids

[Modules complete in this genome]
* Glutathione biosynthesis, glutamate => glutathione (M00118)
